N(7)-methylguanine-tRNA biosynthesis in Dubosiella newyorkensis

Class: tRNA modification. Proteins placed by automatic annotation (unreviewed entries).

Member: tRNA (guanine(46)-N(7))-methyltransferase (EC 2.1.1.33). Genes: trmB (BO225_08465, A0A1U7NL63)
  guanosine(46) in tRNA + S-adenosyl-L-methionine = N(7)-methylguanosine(46) in tRNA + S-adenosyl-L-homocysteine [RHEA:42708]
